Organism: Arabidopsis thaliana

Ligands in cell-cell communication lists:
- AO1 (Primary amine oxidase 1): listed by PlantPhoneDB; from STRING
- AT1G31670: listed by PlantPhoneDB; from STRING
- AT4G04460: listed by PlantPhoneDB; from STRING
- AtCDC48B: listed by PlantPhoneDB; from STRING
- AtCDC48C: listed by PlantPhoneDB; from STRING
- BGAL17 (Beta-galactosidase 17): listed by PlantPhoneDB; from STRING
- GGH1 (Gamma-glutamyl hydrolase 1): listed by PlantPhoneDB; from STRING
- GGH2 (Gamma-glutamyl hydrolase 2): listed by PlantPhoneDB; from STRING
- GGH3 (Probable gamma-glutamyl hydrolase 3): listed by PlantPhoneDB; from STRING
- GUS1: listed by PlantPhoneDB; from STRING
- GUS2: listed by PlantPhoneDB; from STRING
- GUS3: listed by PlantPhoneDB; from STRING
- QSOX1 (Sulfhydryl oxidase 1): listed by PlantPhoneDB; from STRING
- QSOX2 (Sulfhydryl oxidase 2): listed by PlantPhoneDB; from STRING
- SERPIN1: listed by PlantPhoneDB; from STRING

Receptor: AT1G24140